# Pyruvate metabolism - Shewanella pealeana
KEGG pathway spl00620
Organism: Shewanella pealeana (Prokaryotes > Bacteria > other Gammaproteobacteria > Shewanella)
The steps and any description are KEGG's general ones. This genome's genes are matched to them by orthology.
Class: Metabolism > Carbohydrate metabolism

## Pyruvate oxidation, pyruvate => acetyl-CoA (module M00307, complete in this genome)
Step 1: Pyruvate + Thiamin diphosphate => 2-(alpha-Hydroxyethyl)thiamine diphosphate. Pyruvate + Thiamin diphosphate <=> 2-(alpha-Hydroxyethyl)thiamine diphosphate + CO2 (R00014, EC 1.2.4.1). Catalysed by pyruvate dehydrogenase E1 component: Spea_0419.
Step 2: 2-(alpha-Hydroxyethyl)thiamine diphosphate + Enzyme N6-(lipoyl)lysine <=> [Dihydrolipoyllysine-residue acetyltransferase] S-acetyldihydrolipoyllysine + Thiamin diphosphate (R03270, EC 1.2.4.1). Catalysed by pyruvate dehydrogenase E1 component: Spea_0419.
Step 3: [Dihydrolipoyllysine-residue acetyltransferase] S-acetyldihydrolipoyllysine <=> Acetyl-CoA + Enzyme N6-(dihydrolipoyl)lysine. Acetyl-CoA + Enzyme N6-(dihydrolipoyl)lysine <=> CoA + [Dihydrolipoyllysine-residue acetyltransferase] S-acetyldihydrolipoyllysine (R02569, EC 2.3.1.12). Catalysed by pyruvate dehydrogenase E2 component (dihydrolipoyllysine-residue acetyltransferase): Spea_0420.
  Alternative to steps 1-3: Pyruvate => Acetyl-CoA. Pyruvate + CoA + NAD+ <=> Acetyl-CoA + CO2 + NADH + H+ (R00209, EC 1.2.1.104). Catalysed by pyruvate dehydrogenase E1 component: Spea_0419; dihydrolipoyl dehydrogenase: Spea_0421; pyruvate dehydrogenase E2 component (dihydrolipoyllysine-residue acetyltransferase): Spea_0420.
Step 4: Enzyme N6-(dihydrolipoyl)lysine <=> Enzyme N6-(lipoyl)lysine. Enzyme N6-(dihydrolipoyl)lysine + NAD+ <=> Enzyme N6-(lipoyl)lysine + NADH + H+ (R07618, EC 1.8.1.4). Catalysed by dihydrolipoyl dehydrogenase: Spea_0421.

## Phosphate acetyltransferase-acetate kinase pathway, acetyl-CoA => acetate (module M00579, complete in this genome)
Step 1: Acetyl-CoA <=> Acetyl phosphate. Acetyl-CoA + Orthophosphate <=> CoA + Acetyl phosphate (R00230, EC 2.3.1.8). Catalysed by phosphate acetyltransferase: Spea_1668.
Step 2: Acetyl phosphate <=> Acetate. ATP + Acetate <=> ADP + Acetyl phosphate (R00315, EC 2.7.2.1). Catalysed by acetate kinase: Spea_1669.

## CAM (Crassulacean acid metabolism), dark (module M00168, complete in this genome)
Step 1: Phosphoenolpyruvate + CO2 => Oxaloacetate. Orthophosphate + Oxaloacetate <=> H2O + Phosphoenolpyruvate + CO2 (R00345, EC 4.1.1.31). Catalysed by phosphoenolpyruvate carboxylase: Spea_0225.
Step 2: Oxaloacetate <=> (S)-Malate. (S)-Malate + NAD+ <=> Oxaloacetate + NADH + H+ (R00342, EC 1.1.1.37). Catalysed by malate dehydrogenase: Spea_0850.

## Further reactions
  (S)-Malate <=> Pyruvate + CO2. (S)-Malate + NADP+ <=> Pyruvate + CO2 + NADPH + H+ (R00216, EC 1.1.1.40). Catalysed by malate dehydrogenase (oxaloacetate-decarboxylating)(NADP+): Spea_3774.
  Pyruvate <=> Phosphoenolpyruvate. ATP + Pyruvate + H2O <=> AMP + Phosphoenolpyruvate + Orthophosphate (R00199, EC 2.7.9.2). Catalysed by pyruvate, water dikinase: Spea_2549.
  Phosphoenolpyruvate => Pyruvate. ATP + Pyruvate <=> ADP + Phosphoenolpyruvate (R00200, EC 2.7.1.40). Catalysed by pyruvate kinase: Spea_2337.
  Acetyl phosphate => Acetate. Acetyl phosphate + H2O <=> Acetate + Orthophosphate (R00317, EC 3.6.1.7). Catalysed by acylphosphatase: Spea_1541.
  Acetyl-CoA + Formate <=> Pyruvate. Acetyl-CoA + Formate <=> CoA + Pyruvate (R00212, EC 2.3.1.54). Catalysed by formate C-acetyltransferase: Spea_1672.
  Acetate <=> Acetyl adenylate. ATP + Acetate <=> Diphosphate + Acetyl adenylate (R00316, EC 6.2.1.1). Catalysed by acetyl-CoA synthetase: Spea_2558.
  Acetyl adenylate <=> Acetyl-CoA. Acetyl adenylate + CoA <=> AMP + Acetyl-CoA (R00236, EC 6.2.1.1). Catalysed by acetyl-CoA synthetase: Spea_2558.
  Acetyl-CoA => Acetoacetyl-CoA. 2 Acetyl-CoA <=> CoA + Acetoacetyl-CoA (R00238, EC 2.3.1.9). Catalysed by acetyl-CoA C-acetyltransferase: Spea_2161, Spea_2783, Spea_2170, Spea_2151.
  Acetyl-CoA => (S)-Malate. (S)-Malate + CoA <=> Acetyl-CoA + H2O + Glyoxylate (R00472, EC 2.3.3.9). Catalysed by malate synthase: Spea_2043, Spea_1290.
  (S)-Malate <=> Pyruvate. (S)-Malate + NAD+ <=> Pyruvate + CO2 + NADH + H+ (R00214, EC 1.1.1.38). Catalysed by malate dehydrogenase (oxaloacetate-decarboxylating): Spea_3186.
  Acetyl-CoA => Malonyl-CoA. ATP + Acetyl-CoA + HCO3- <=> ADP + Orthophosphate + Malonyl-CoA (R00742, EC 6.4.1.2). Catalysed by acetyl-CoA carboxylase biotin carboxyl carrier protein: Spea_0533.
  Acetyl-CoA => alpha-Isopropylmalate. alpha-Isopropylmalate + CoA <=> Acetyl-CoA + 3-Methyl-2-oxobutanoic acid + H2O (R01213, EC 2.3.3.13). Catalysed by 2-isopropylmalate synthase: Spea_3828.
  (R)-Lactate => Pyruvate. (R)-Lactate + Acceptor <=> Pyruvate + Reduced acceptor (R00297, EC 1.1.99.6). Catalysed by D-lactate dehydrogenase: Spea_2995.
  (R)-Lactate <=> Pyruvate. (R)-Lactate + NAD+ <=> Pyruvate + NADH + H+ (R00704, EC 1.1.1.28). Catalysed by D-lactate dehydrogenase: Spea_0742.
  Oxaloacetate <=> Phosphoenolpyruvate. ATP + Oxaloacetate <=> ADP + Phosphoenolpyruvate + CO2 (R00341, EC 4.1.1.49). Catalysed by phosphoenolpyruvate carboxykinase (ATP): Spea_0140.
  Phosphoenolpyruvate => Pyruvate. Nucleoside triphosphate + Pyruvate <=> NDP + Phosphoenolpyruvate (R02320, EC 2.7.1.40). Catalysed by pyruvate kinase: Spea_2337.
  Oxaloacetate => Pyruvate. Oxaloacetate + 2 Sodium cation <=> Pyruvate + CO2 + 2 Sodium cation (R12212, EC 7.2.4.2). Catalysed by oxaloacetate decarboxylase (Na+ extruding) subunit alpha: Spea_1199; oxaloacetate decarboxylase (Na+ extruding) subunit gamma: Spea_1198; carboxybiotin decarboxylase: Spea_1200.
  (S)-Malate <=> Fumarate. (S)-Malate <=> Fumarate + H2O (R01082, EC 4.2.1.2). Catalysed by fumarate hydratase, class I: Spea_2038.
  Fumarate => Succinate. Quinone + Succinate <=> Hydroquinone + Fumarate (R02164, EC 1.3.5.1). Catalysed by succinate dehydrogenase flavoprotein subunit: Spea_0394; succinate dehydrogenase iron-sulfur subunit: Spea_0395; succinate dehydrogenase subunit C: Spea_0392, Spea_0393.
  Fumarate => Succinate. Succinate + 2 Ferricytochrome c <=> Fumarate + 2 Ferrocytochrome c (R13137, EC 1.3.2.4). Catalysed by fumarate reductase (cytochrome): Spea_0722.
  Acetaldehyde <=> Acetyl-CoA. Acetaldehyde + CoA + NAD+ <=> Acetyl-CoA + NADH + H+ (R00228, EC 1.2.1.10). Catalysed by acetaldehyde dehydrogenase / alcohol dehydrogenase: Spea_2044; acetaldehyde/propanal dehydrogenase: Spea_2117.
  Acetaldehyde <=> Acetate. Acetaldehyde + NADP+ + H2O <=> Acetate + NADPH + H+ (R00711, EC 1.2.1.-). Catalysed by aldehyde dehydrogenase: Spea_3942.
  Ethanol <=> Acetaldehyde. Ethanol + NAD+ <=> Acetaldehyde + NADH + H+ (R00754, EC 1.1.1.1). Catalysed by S-(hydroxymethyl)glutathione dehydrogenase / alcohol dehydrogenase: Spea_3021, Spea_0269; acetaldehyde dehydrogenase / alcohol dehydrogenase: Spea_2044; alcohol dehydrogenase: Spea_1152, Spea_4160.
  (R)-S-Lactoylglutathione => (R)-Lactate. (R)-S-Lactoylglutathione + H2O <=> Glutathione + (R)-Lactate (R01736, EC 3.1.2.6). Catalysed by hydroxyacylglutathione hydrolase: Spea_2406, Spea_1635.
  (R)-S-Lactoylglutathione <=> Methylglyoxal. (R)-S-Lactoylglutathione <=> Glutathione + Methylglyoxal (R02530, EC 4.4.1.5). Catalysed by lactoylglutathione lyase: Spea_2360.

## Modules complete in this genome
  Phosphate acetyltransferase-acetate kinase pathway, acetyl-CoA => acetate (M00579)
  CAM (Crassulacean acid metabolism), dark (M00168)
  Pyruvate oxidation, pyruvate => acetyl-CoA (M00307)
